Path2Models BMID000000140399: Lipoic acid metabolism
Organism: Toxoplasma gondii ME49
4 reactions and 2 genes.
The model assigns no subsystems; reactions are grouped by the KEGG pathway of their KEGG reaction, so a group may be only a fragment of its pathway. Arrows are two-way because the pipeline did not curate directions.

- 2 5'-deoxyadenosine + 2 L-methionine zwitterion + Lipoyl-[acp] <=> 2 S-adenosyl-L-methionine + 2 a sulfur acceptor + octanoyl-[acyl-carrier protein] in the intracellular. octanoyl-[acp]:sulfur sulfurtransferase (EC 2.8.1.8), encoded by LIPA [TGME49_026400]. KEGG R07768.
- 2 5'-deoxyadenosine + 2 L-methionine zwitterion + a [lipoyl-carrier protein] N6-lipoyl-L-lysine <=> 2 S-adenosyl-L-methionine + Protein N6-(octanoyl)lysine + 2 a sulfur acceptor in the intracellular. protein N6-(octanoyl)lysine:sulfur sulfurtransferase (EC 2.8.1.8), encoded by LIPA [TGME49_026400]. KEGG R07767.
- AMP + a [lipoyl-carrier protein] N6-lipoyl-L-lysine <=> lipoyl-AMP(1-) + apoprotein in the intracellular. R07771 (EC 2.7.7.63), encoded by TGME49_271820 [TGME49_071820]. KEGG R07771.
- H(+) + lipoate + ATP <=> diphosphate(3-) + lipoyl-AMP(1-) in the intracellular. ATP:lipoate adenylyltransferase (EC 2.7.7.63), encoded by TGME49_271820 [TGME49_071820]. KEGG R07770.